RNA processing > organelle machinery > post-transcriptional gene expression regulation > plastidial mRNA chaperone (RLSB/BSF)
Lolium perenne, MapMan bin assignment (PLAZA 5.0)

Identifier: 16.11.5.1
Parent bin: RNA processing > organelle machinery > post-transcriptional gene expression regulation

Genes assigned to this bin (2):
- V3.Lp_chr3_0G16074
- V3.Lp_chr1_0G15688
